A KEGG organism pathway
Organism: Cohnella abietis (Prokaryotes > Bacteria > Bacilli > Cohnella)
Genes are placed on KEGG's reference pathway by orthology. The organism may not use every step.

Genes:
* mutS (KCTCHS21_30370): DNA mismatch repair protein MutS [K03555]
* mutS2 (KCTCHS21_15840): endonuclease MutS2 [K07456]
* muts (KCTCHS21_41600): endonuclease MutS2 [K07456]
* mutL (KCTCHS21_30390): DNA mismatch repair protein MutL [K03572]
* uvrD_1 (KCTCHS21_04610): DNA helicase [K03657; EC 5.6.2.4]
* uvrD_2 (KCTCHS21_16690): DNA helicase [K03657; EC 5.6.2.4]
* KCTCHS21_23200: hypothetical protein [K03657; EC 5.6.2.4]
* KCTCHS21_42510: DNA helicase [K03657; EC 5.6.2.4]
* KCTCHS21_54870: DNA helicase [K03657; EC 5.6.2.4]
* uvrD_3 (KCTCHS21_60320): DNA helicase [K03657; EC 5.6.2.4]
* xseA (KCTCHS21_24820): exodeoxyribonuclease 7 large subunit [K03601; EC 3.1.11.6]
* xseB (KCTCHS21_24830): exodeoxyribonuclease 7 small subunit [K03602; EC 3.1.11.6]
* recJ (KCTCHS21_19670): single-stranded-DNA-specific exonuclease RecJ [K07462; EC 3.1.-.-]
* ssb (KCTCHS21_61820): single-stranded DNA-binding protein [K03111]
* KCTCHS21_43910: DNA-directed DNA polymerase [K02337; EC 2.7.7.7]
* polC (KCTCHS21_37980): DNA polymerase III PolC-type [K03763; EC 2.7.7.7]
* dnaN (KCTCHS21_00020): DNA polymerase III subunit beta [K02338; EC 2.7.7.7]
* dnaX (KCTCHS21_04840): DNA polymerase III subunit gamma/tau [K02343; EC 2.7.7.7]
* holA (KCTCHS21_41660): DNA polymerase III subunit delta [K02340; EC 2.7.7.7]
* KCTCHS21_00260: DNA polymerase III subunit delta' [K02341; EC 2.7.7.7]
* KCTCHS21_16710: hypothetical protein [K02342; EC 2.7.7.7]
* KCTCHS21_20020: hypothetical protein [K02342; EC 2.7.7.7]
* ligA2 (KCTCHS21_54850): DNA ligase 2 [K01972; EC 6.5.1.2]
* KCTCHS21_18590: SAM-dependent methyltransferase [K06223; EC 2.1.1.72]

Name of this pathway: Mismatch repair - Cohnella abietis
KEGG pathway cohn03430
Class: Genetic Information Processing > Replication and repair
